Organism: Micromonospora olivasterospora. Proteins placed by automatic annotation (unreviewed entries).

Sub-pathway: L-glutamate 5-semialdehyde from L-glutamate
Step 1 of 2: glutamate 5-kinase (EC 2.7.2.11). Genes: proB (JD77_01648, A0A562I6N7)
  L-glutamate + ATP = L-glutamyl 5-phosphate + ADP [RHEA:14877]
Step 2 of 2: glutamate-5-semialdehyde dehydrogenase (EC 1.2.1.41). Genes: proA (JD77_01649, A0A562I6Q4)
  L-glutamate 5-semialdehyde + phosphate + NADP(+) = L-glutamyl 5-phosphate + NADPH + H(+) [RHEA:19541]

Sub-pathway: L-proline from L-glutamate 5-semialdehyde
Step 1 of 1: pyrroline-5-carboxylate reductase (EC 1.5.1.2). Genes: proC (JD77_00661, A0A562I509)
  L-proline + NAD(+) = (S)-1-pyrroline-5-carboxylate + NADH + 2 H(+) [RHEA:14105]
  L-proline + NADP(+) = (S)-1-pyrroline-5-carboxylate + NADPH + 2 H(+) [RHEA:14109]

Not placed at a step:
Other members. Genes: JD77_01282 (A0A562I5P4), JD77_03125 (A0A562IAW4)

Pathway: L-proline biosynthesis (amino-acid biosynthesis) in Micromonospora olivasterospora.
